Protein translocation > chloroplast > outer envelope TOC translocation system > receptor GTPase *(Toc90/120/132/159)
Solanum tuberosum, MapMan bin assignment (Mercator4 v7, UniTato)

Identifier: 23.1.2.2
Parent bin: Protein translocation > chloroplast > outer envelope TOC translocation system

Genes assigned to this bin (5):
Soltu.DM.01G050830, Soltu.DM.07G003020, Soltu.DM.01G023140, Soltu.DM.09G023310, Soltu.DM.11G016320
